Pantothenate and CoA biosynthesis - Pseudomonas taiwanensis
KEGG pathway ptai00770
Organism: Pseudomonas taiwanensis (Prokaryotes > Bacteria > other Gammaproteobacteria > Pseudomonas)
Projected from a reference pathway through KEGG orthologs, so not all of it need apply to this organism.
Class: Metabolism > Metabolism of cofactors and vitamins

## Coenzyme A biosynthesis, pantothenate => CoA (module M00120, complete in this genome)
(1) Pantothenate => D-4'-Phosphopantothenate. ATP + Pantothenate <=> ADP + D-4'-Phosphopantothenate (R03018, EC 2.7.1.33). Catalysed by type III pantothenate kinase: ICN73_04310.
(2) D-4'-Phosphopantothenate => (R)-4'-Phosphopantothenoyl-L-cysteine. CTP + D-4'-Phosphopantothenate + L-Cysteine <=> CMP + Diphosphate + (R)-4'-Phosphopantothenoyl-L-cysteine (R04231, EC 6.3.2.5). Catalysed by phosphopantothenoylcysteine decarboxylase / phosphopantothenate---cysteine ligase: coaBC (ICN73_06985).
(3) (R)-4'-Phosphopantothenoyl-L-cysteine => Pantetheine 4'-phosphate. (R)-4'-Phosphopantothenoyl-L-cysteine <=> Pantetheine 4'-phosphate + CO2 (R03269, EC 4.1.1.36). Catalysed by phosphopantothenoylcysteine decarboxylase / phosphopantothenate---cysteine ligase: coaBC.
(4) Pantetheine 4'-phosphate <=> Dephospho-CoA. ATP + Pantetheine 4'-phosphate <=> Diphosphate + Dephospho-CoA (R03035, EC 2.7.7.3). Catalysed by pantetheine-phosphate adenylyltransferase: coaD (ICN73_08045).
(5) Dephospho-CoA => CoA. ATP + Dephospho-CoA <=> ADP + CoA (R00130, EC 2.7.1.24). Catalysed by dephospho-CoA kinase: ICN73_03255.

## Pyrimidine degradation, uracil => beta-alanine, thymine => 3-aminoisobutanoate (module M00046, complete in this genome)
(1) Uracil <=> 5,6-Dihydrouracil. 5,6-Dihydrouracil + NAD+ <=> Uracil + NADH + H+ (R00977, EC 1.3.1.1). Catalysed by dihydropyrimidine dehydrogenase (NAD+) subunit PreT: ICN73_23725; dihydropyrimidine dehydrogenase (NAD+) subunit PreA: preA (ICN73_23730).
(2) 5,6-Dihydrouracil => 3-Ureidopropionate. 5,6-Dihydrouracil + H2O <=> 3-Ureidopropionate (R02269, EC 3.5.2.2). Catalysed by dihydropyrimidinase: hydA (ICN73_23720).
(3) 3-Ureidopropionate => beta-Alanine. 3-Ureidopropionate + H2O <=> beta-Alanine + CO2 + Ammonia (R00905, EC 3.5.1.6). Catalysed by beta-ureidopropionase / N-carbamoyl-L-amino-acid hydrolase: ICN73_23710, ICN73_03370, ICN73_17335.
(4) New starting compound: Thymine => (R)-5,6-Dihydrothymine. (R)-5,6-Dihydrothymine + NAD+ <=> Thymine + NADH + H+ (R11026, EC 1.3.1.1). Catalysed by dihydropyrimidine dehydrogenase (NAD+) subunit PreT: ICN73_23725; dihydropyrimidine dehydrogenase (NAD+) subunit PreA: preA.
(5) (R)-5,6-Dihydrothymine => (R)-3-Ureidoisobutyrate. (R)-5,6-Dihydrothymine + H2O <=> (R)-3-Ureidoisobutyrate (R03055, EC 3.5.2.2). Catalysed by dihydropyrimidinase: hydA.
(6) (R)-3-Ureidoisobutyrate => (R)-3-Amino-2-methylpropanoate. (R)-3-Ureidoisobutyrate + H2O <=> (R)-3-Amino-2-methylpropanoate + CO2 + Ammonia (R04666, EC 3.5.1.6). Catalysed by beta-ureidopropionase / N-carbamoyl-L-amino-acid hydrolase: ICN73_23710, ICN73_03370, ICN73_17335.

## Pantothenate biosynthesis, valine/L-aspartate => pantothenate (module M00119, partly present)
(1) L-Valine <=> 3-Methyl-2-oxobutanoic acid. L-Valine + 2-Oxoglutarate <=> 3-Methyl-2-oxobutanoic acid + L-Glutamate (R01214, EC 2.6.1.42). Catalysed by branched-chain amino acid aminotransferase: ICN73_18410.
(2) 3-Methyl-2-oxobutanoic acid => 2-Dehydropantoate. 5,10-Methylenetetrahydrofolate + 3-Methyl-2-oxobutanoic acid + H2O <=> Tetrahydrofolate + 2-Dehydropantoate (R01226, EC 2.1.2.11). Catalysed by 3-methyl-2-oxobutanoate hydroxymethyltransferase: panB (ICN73_10290).
(3) 2-Dehydropantoate <=> (R)-Pantoate. (R)-Pantoate + NADP+ <=> 2-Dehydropantoate + NADPH + H+ (R02472, EC 1.1.1.169). Catalysed by 2-dehydropantoate 2-reductase: ICN73_20545, ICN73_11265, ICN73_15710.
(4) New starting compound: L-Aspartate => beta-Alanine. Reaction R00489. No gene is listed for this step.
(5) (R)-Pantoate + beta-Alanine => Pantothenate. ATP + (R)-Pantoate + beta-Alanine <=> AMP + Diphosphate + Pantothenate (R02473, EC 6.3.2.1). Catalysed by pantoate--beta-alanine ligase: ICN73_10285.

## Further reactions
- 3-Aminopropanal => beta-Alanine. 3-Aminopropanal + NAD+ + H2O <=> beta-Alanine + NADH + H+ (R00904, EC 1.2.1.3). Catalysed by aldehyde dehydrogenase (NAD+): ICN73_17055, ICN73_22450.
- Pantetheine 4'-phosphate <=> Dephospho-CoA. Dephospho-CoA + H2O <=> Pantetheine 4'-phosphate + AMP (R03036, EC 3.6.1.9). Catalysed by nucleoside triphosphate diphosphatase: mazG (ICN73_12505).
- Acyl-carrier protein => Pantetheine 4'-phosphate + Apo-[acyl-carrier protein]. Acyl-carrier protein + H2O <=> Pantetheine 4'-phosphate + Apo-[acyl-carrier protein] (R01623, EC 3.1.4.14). Catalysed by acyl carrier protein phosphodiesterase: ICN73_01780.
- Pyruvate => (S)-2-Acetolactate. (S)-2-Acetolactate + CO2 <=> 2 Pyruvate (R00226, EC 2.2.1.6). Catalysed by acetolactate synthase I/II/III large subunit: ICN73_19085, ICN73_25315, ICN73_00610, ICN73_10390, ICN73_11475, ICN73_16660; acetolactate synthase I/III small subunit: ilvN (ICN73_10395).
- (S)-2-Acetolactate => (R)-2,3-Dihydroxy-3-methylbutanoate. (R)-2,3-Dihydroxy-3-methylbutanoate + NADP+ <=> (S)-2-Acetolactate + NADPH + H+ (R04439, EC 1.1.1.86). Catalysed by ketol-acid reductoisomerase: ilvC (ICN73_10400).
- (R)-2,3-Dihydroxy-3-methylbutanoate => 3-Methyl-2-oxobutanoic acid. (R)-2,3-Dihydroxy-3-methylbutanoate <=> 3-Methyl-2-oxobutanoic acid + H2O (R04441, EC 4.2.1.9). Catalysed by dihydroxy-acid dehydratase: ilvD (ICN73_08020), ilvD (ICN73_17045).
- Pantetheine => Pantetheine 4'-phosphate. ATP + Pantetheine <=> ADP + Pantetheine 4'-phosphate (R02971, EC 2.7.1.33). Catalysed by type III pantothenate kinase: ICN73_04310.
- N-((R)-Pantothenoyl)-L-cysteine => (R)-4'-Phosphopantothenoyl-L-cysteine. ATP + N-((R)-Pantothenoyl)-L-cysteine <=> ADP + (R)-4'-Phosphopantothenoyl-L-cysteine (R04391, EC 2.7.1.33). Catalysed by type III pantothenate kinase: ICN73_04310.

## Modules complete in this genome
- Valine/isoleucine biosynthesis, pyruvate => valine / 2-oxobutanoate => isoleucine (M00019)
- Pyrimidine degradation, uracil => beta-alanine, thymine => 3-aminoisobutanoate (M00046)
- Coenzyme A biosynthesis, pantothenate => CoA (M00120)
